# Proteasome - Aureococcus anophagefferens
KEGG pathway aaf03050
Organism: Aureococcus anophagefferens (Eukaryotes > Protists > Stramenopiles > Pelagophytes)
Derived from the reference map by orthology, which does not show that the pathway is active here.
Class: Genetic Information Processing > Folding, sorting and degradation

Genes:
  AURANDRAFT_70080: hypothetical protein [K03033]
  AURANDRAFT_69882: hypothetical protein [K03035]
  AURANDRAFT_19341: hypothetical protein [K03036]
  AURANDRAFT_19506: hypothetical protein [K03037]
  AURANDRAFT_32049: hypothetical protein [K03038]
  AURANDRAFT_39507: hypothetical protein [K03030]
  AURANDRAFT_38758: hypothetical protein [K03031]
  AURANDRAFT_55290: hypothetical protein [K03031]
  AURANDRAFT_70329: hypothetical protein [K03028]
  AURANDRAFT_72183: hypothetical protein [K03028]
  AURANDRAFT_39225: hypothetical protein [K03032]
  AURANDRAFT_54482: hypothetical protein [K03032]
  AURANDRAFT_72853: hypothetical protein [K03032]
  AURANDRAFT_31970: 26S proteasome ATPase subunit [K03061]
  AURANDRAFT_55007: hypothetical protein [K03064]
  AURANDRAFT_70378: hypothetical protein [K03065]
  AURANDRAFT_27118: hypothetical protein [K03063]
  AURANDRAFT_71247: hypothetical protein [K02730; EC 3.4.25.1]
  AURANDRAFT_9451: hypothetical protein [K02730; EC 3.4.25.1]
  AURANDRAFT_14652: hypothetical protein [K02726; EC 3.4.25.1]
  AURANDRAFT_28095: hypothetical protein [K02726; EC 3.4.25.1]
  AURANDRAFT_60228: hypothetical protein [K02728; EC 3.4.25.1]
  AURANDRAFT_54387: hypothetical protein [K02731; EC 3.4.25.1]
  AURANDRAFT_60080: hypothetical protein [K02729; EC 3.4.25.1]
  AURANDRAFT_37911: hypothetical protein [K02725; EC 3.4.25.1]
  AURANDRAFT_55034: hypothetical protein [K02727; EC 3.4.25.1]
  AURANDRAFT_52186: hypothetical protein [K02738; EC 3.4.25.1]
  AURANDRAFT_69937: hypothetical protein [K02739; EC 3.4.25.1]
  AURANDRAFT_52492: hypothetical protein [K02735; EC 3.4.25.1]
  AURANDRAFT_60167: hypothetical protein [K02734; EC 3.4.25.1]
  AURANDRAFT_20025: hypothetical protein [K02737; EC 3.4.25.1]
  AURANDRAFT_28593: hypothetical protein [K02737; EC 3.4.25.1]
  AURANDRAFT_32152: hypothetical protein [K02732; EC 3.4.25.1]
  AURANDRAFT_55099: hypothetical protein [K02732; EC 3.4.25.1]
  AURANDRAFT_9896: hypothetical protein [K02732; EC 3.4.25.1]
  AURANDRAFT_69799: hypothetical protein [K02736; EC 3.4.25.1]
